EMBL GEMs Paracoccus sediminis DSM 26170: Sulfur metabolism
Organism: Paracoccus sediminis DSM 26170
5 reactions and 2 genes.
The model file names no subsystems; reactions are grouped by the subsystem or pathway that their identifiers have in BiGG, VMH, KEGG or MetaCyc, so a group may be only a fragment of its pathway.

1. Adenosine 5'-phosphosulfate reductase; (APSR), EC 1.8.4.10
   Adenosine 5'-phosphosulfate + Reduced thioredoxin => AMP + 2 H+ + Sulfite + Oxidized thioredoxin  (cytosol)
   Genes: WP_089388529.1

2. Thiosulfate Reductase (TSULR3e), EC 2.8.1.3
   2 Reduced glutathione + Thiosulfate <=> Oxidized glutathione + Hydrogen sulfide + Sulfite  (cytosol)

3. FMNH2 dependent monooxygenase (FDMOtau)
   Reduced FMN + O2 + Taurine => Aminoacetaldehyde + FMN + H+ + H2O + Sulfite  (cytosol)

4. Aminoacetaldehyde oxidation (ALDD31)
   Aminoacetaldehyde + H2O + Nicotinamide adenine dinucleotide => Glycine + 2 H+ + Nicotinamide adenine dinucleotide - reduced  (cytosol)
   Genes: WP_089386972.1

5. Metanesulfonate reductase  NADPH2 (MSULR), EC 1.8.2.2
   3 H2O + 3 Nicotinamide adenine dinucleotide phosphate + Methanethiol <=> 4 H+ + Methanesulfonate + 3 Nicotinamide adenine dinucleotide phosphate - reduced  (cytosol)